MapMan bin: Protein homeostasis > protein quality control > ER Quality Control (ERQC) machinery > calnexin/calreticulin chaperone system > CNX-CRT cycle
Species: Brassica napus
Database: MapMan bin assignment (PLAZA 5.0)
Identifier: 19.1.1.1.1
Parent bin: Protein homeostasis > protein quality control > ER Quality Control (ERQC) machinery > calnexin/calreticulin chaperone system
Child terms with annotated genes: Protein homeostasis > protein quality control > ER Quality Control (ERQC) machinery > calnexin/calreticulin chaperone system > CNX-CRT cycle > lectin chaperone (CNX) (6); Protein homeostasis > protein quality control > ER Quality Control (ERQC) machinery > calnexin/calreticulin chaperone system > CNX-CRT cycle > lectin chaperone (CRT) (12)

Protein homeostasis > protein quality control > ER Quality Control (ERQC) machinery > calnexin/calreticulin chaperone system > CNX-CRT cycle > lectin chaperone (CNX) (6):
- A02p41720
- A06p28440
- A09p07450
- C02p61640
- C03p65370
- C09p08360

Protein homeostasis > protein quality control > ER Quality Control (ERQC) machinery > calnexin/calreticulin chaperone system > CNX-CRT cycle > lectin chaperone (CRT) (12):
A01p27430, A06p05960, A08p34730, A08p35140, A09p19090, A09p65900, C01p35290, C05p07200, C08p11500, C08p12540, C08p50000, C09p24090
